Lipid metabolism > glycerolipid biosynthesis > cardiolipin
Dioscorea dumetorum, MapMan bin assignment (PLAZA 5.0)

Identifier: 5.2.8
Parent bin: Lipid metabolism > glycerolipid biosynthesis
Child terms with annotated genes: Lipid metabolism > glycerolipid biosynthesis > cardiolipin > cardiolipin synthase (1); Lipid metabolism > glycerolipid biosynthesis > cardiolipin > cardiolipin deacylase (3)

Lipid metabolism > glycerolipid biosynthesis > cardiolipin > cardiolipin synthase (1):
- DDU274G0225

Lipid metabolism > glycerolipid biosynthesis > cardiolipin > cardiolipin deacylase (3):
- DDU002G0537
- DDU906G0010
- DDU903G0004
